# Ribosome biogenesis in eukaryotes - Pseudoalteromonas tetraodonis
KEGG pathway ptd03008
Organism: Pseudoalteromonas tetraodonis (Prokaryotes > Bacteria > other Gammaproteobacteria > Pseudoalteromonas)
Derived from the reference map by orthology, which does not show that the pathway is active here.
Class: Genetic Information Processing > Translation

Ribosomes are the cellular factories responsible for making proteins. In eukaryotes, ribosome biogenesis involves the production and correct assembly of four rRNAs and about 80 ribosomal proteins. It requires hundreds of factors not present in the mature particle. In the absence of these proteins, ribosome biogenesis is stalled and cell growth is terminated even under optimal growth conditions. The primary pre-rRNA transcript is assembled into the 90S pre-ribosome, which contains both 40S and 60S assembly factors. Within this complex, the pre-rRNA is cleaved. pre-60S ribosomes are subjected to several sequential processing steps in the nucleoplasm involving numerous assembly intermediates before it is exported to the cytoplasm and matured into the 60S ribosomal subunit. The pre-40S ribosome is matured to the small ribosomal subunit in the cytoplasm by cleavage.

Genes
- rnc (PTET_a2640): ribonuclease III [K03685; EC 3.1.26.3]
- PTET_b0390: RIO kinase 1 [K07178; EC 2.7.11.1]
- orn (PTET_a0401): oligoribonuclease [K13288; EC 3.1.-.-]
